Organism: Wenjunlia vitaminophila. Proteins placed by automatic annotation (unreviewed entries).

Other members. Genes: pafA (AQ490_14210, A0A0T6LYB3)

Pathway: protein pupylation (protein modification) in Wenjunlia vitaminophila.
